A KEGG organism pathway
Organism: Vanessa cardui (painted lady) (Eukaryotes > Animals > Insects > Lepidoptera)
Genes are placed on KEGG's reference pathway by orthology. The organism may not use every step.

## Reaction sequence 1
Step 1: Carbamoyl phosphate + L-Ornithine => L-Citrulline. Carbamoyl phosphate + L-Ornithine <=> Orthophosphate + L-Citrulline (R01398, EC 2.1.3.3). Catalysed by ornithine carbamoyltransferase: 124539891.
Step 2: L-Citrulline + L-Aspartate => N-(L-Arginino)succinate. ATP + L-Citrulline + L-Aspartate <=> AMP + Diphosphate + N-(L-Arginino)succinate (R01954, EC 6.3.4.5). Catalysed by argininosuccinate synthase: Ass (124541972).
Step 3: N-(L-Arginino)succinate => L-Arginine + Fumarate. N-(L-Arginino)succinate <=> Fumarate + L-Arginine (R01086, EC 4.3.2.1). Catalysed by argininosuccinate lyase: Argl (124533870).

## Further reactions
- Ammonia => L-Glutamine. ATP + L-Glutamate + Ammonia <=> ADP + Orthophosphate + L-Glutamine (R00253, EC 6.3.1.2). Catalysed by glutamine synthetase: 124542878, 124530550, 124533618, 124533619.
- N-Acetylornithine => L-Ornithine. N-Acetylornithine + H2O <=> Acetate + L-Ornithine (R00669, EC 3.5.1.14). Catalysed by aminoacylase: 124543706, 124531763, 124531862.
- L-Arginine => L-Ornithine + Urea. L-Arginine + H2O <=> L-Ornithine + Urea (R00551, EC 3.5.3.1). Catalysed by arginase: arg (124538782).
- L-Glutamate <=> Ammonia. L-Glutamate + NAD+ + H2O <=> 2-Oxoglutarate + Ammonia + NADH + H+ (R00243, EC 1.4.1.3). Catalysed by glutamate dehydrogenase (NAD(P)+): Gdh (124535094).
- L-Glutamate <=> Ammonia. L-Glutamate + NADP+ + H2O <=> 2-Oxoglutarate + Ammonia + NADPH + H+ (R00248, EC 1.4.1.3). Catalysed by glutamate dehydrogenase (NAD(P)+): Gdh.
- L-Arginine <=> L-Citrulline. 2 L-Arginine + 4 Oxygen + 3 NADPH + 3 H+ <=> 2 Nitric oxide + 2 L-Citrulline + 3 NADP+ + 4 H2O (R00557, EC 1.14.13.39). Catalysed by nitric-oxide synthase, brain: NOS1 (124533560), Nos (124533780).
- L-Glutamine => Ammonia. L-Glutamine + H2O <=> L-Glutamate + Ammonia (R00256, EC 3.5.1.2). Catalysed by glutaminase: GLS (124531754).
- 2-Oxoglutarate => L-Glutamate. L-Alanine + 2-Oxoglutarate <=> Pyruvate + L-Glutamate (R00258, EC 2.6.1.2). Catalysed by alanine transaminase: 124536286, 124536519.
- 2-Oxoglutarate => L-Glutamate. L-Aspartate + 2-Oxoglutarate <=> Oxaloacetate + L-Glutamate (R00355, EC 2.6.1.1). Catalysed by aspartate aminotransferase, cytoplasmic: Got1 (124537988); aspartate aminotransferase, mitochondrial: Got2 (124530987).

This pathway is Arginine biosynthesis - Vanessa cardui (painted lady).
KEGG pathway vcd00220
Class: Metabolism > Amino acid metabolism

## Modules complete in this genome
- Arginine biosynthesis, ornithine => arginine (M00844)
